Folate biosynthesis in Mangrovivirga cuniculi R1DC9

Genome GCF_005166025.1 (Bacteroidota); 8 of 9 orthologous groups present.

- FolE, GTP cyclohydrolase I (COG0302; EC 3.5.4.16): DCC35_RS09780 (WP_137090616.1, 235 aa)
  GTP + H2O = 7,8-dihydroneopterin 3'-triphosphate + formate + H(+)
- NIF3, GTP cyclohydrolase II (COG0327; EC 3.5.4.16): DCC35_RS14205 (WP_137091436.1, 365 aa)
  GTP + H2O = 7,8-dihydroneopterin 3'-triphosphate + formate + H(+)
- PhoA, Alkaline phosphatase (COG1785; EC 3.1.3.1): DCC35_RS07305 (WP_137090162.1, 401 aa)
  a phosphate monoester + H2O = an alcohol + phosphate
- FolB, Dihydroneopterin aldolase (COG1539; EC 4.1.2.25): DCC35_RS04555 (WP_137089673.1, 122 aa)
  7,8-dihydroneopterin = 6-hydroxymethyl-7,8-dihydropterin + glycolaldehyde
- FolK, 7,8-dihydro-6-hydroxymethylpterin-pyrophosphokinase (COG0801; EC 2.7.6.3): DCC35_RS07840 (WP_246070188.1, 171 aa)
  6-hydroxymethyl-7,8-dihydropterin + ATP = (7,8-dihydropterin-6-yl)methyl diphosphate + AMP + H(+)
- FolP, Dihydropteroate synthase (COG0294; EC 2.5.1.15): DCC35_RS17745 (WP_137092061.1, 273 aa)
  (7,8-dihydropterin-6-yl)methyl diphosphate + 4-aminobenzoate = 7,8-dihydropteroate + diphosphate
- FolC, Folylpolyglutamate synthase/Dihydrofolate synthase (COG0285; EC 6.3.2.12;EC 6.3.2.17): DCC35_RS12425 (WP_137091107.1, 413 aa)
  7,8-dihydropteroate + L-glutamate + ATP = 7,8-dihydrofolate + ADP + phosphate + H(+); (6S)-5,6,7,8-tetrahydrofolyl-(gamma-L-Glu)(n) + L-glutamate + ATP = (6S)-5,6,7,8-tetrahydrofolyl-(gamma-L-Glu)(n+1) + ADP + phosphate + H(+)
- FolA, Dihydrofolate reductase (COG0262; EC 1.5.1.3): DCC35_RS07935 (WP_137090274.1, 167 aa), DCC35_RS20035 (WP_137092488.1, 177 aa)
  (6S)-5,6,7,8-tetrahydrofolate + NADP(+) = 7,8-dihydrofolate + NADPH + H(+)
Not found in this genome: FolE2 (COG1469)
